# Protein homeostasis > protein quality control > ER Quality Control (ERQC) machinery > BiP chaperone system > nucleotide exchange factor (Sil1)

Organism: Solanum lycopersicum
Source: MapMan bin assignment (MapMan store resource 539)

Genes assigned to this bin (1):
- LOC101261804 (hsp70 nucleotide exchange factor FES1-like protein)

Identifier: 19.1.1.2.6
Parent bin: Protein homeostasis > protein quality control > ER Quality Control (ERQC) machinery > BiP chaperone system
